Rsa1.0_01020.1_g00009.1 targets
Raphanus sativus, PlantRegMap

Method: promoter motif matches that lie in conserved elements or pass the FunTFBS conservation filter

Targets with a functional binding site (FunTFBS) (41):
Rsa1.0_00042.1_g00012.1 Rsa1.0_00081.1_g00026.1 Rsa1.0_00157.1_g00033.1 Rsa1.0_00240.1_g00019.1 Rsa1.0_00254.1_g00001.1 Rsa1.0_00255.1_g00015.1 Rsa1.0_00271.1_g00004.1 Rsa1.0_00306.1_g00024.1 Rsa1.0_00404.1_g00003.1 Rsa1.0_00427.1_g00003.1 Rsa1.0_00427.1_g00004.1 Rsa1.0_00437.1_g00015.1 Rsa1.0_00451.1_g00026.1 Rsa1.0_00464.1_g00008.1 Rsa1.0_00490.1_g00003.1 Rsa1.0_00619.1_g00003.1 Rsa1.0_00668.1_g00006.1 Rsa1.0_00671.1_g00014.1 Rsa1.0_00706.1_g00033.1 Rsa1.0_00707.1_g00011.1 Rsa1.0_00904.1_g00009.1 Rsa1.0_01653.1_g00002.1 Rsa1.0_02064.1_g00007.1 Rsa1.0_02279.1_g00001.1 Rsa1.0_02474.1_g00005.1
Rsa1.0_02946.1_g00002.1 Rsa1.0_02946.1_g00003.1 Rsa1.0_02971.1_g00001.1 Rsa1.0_02976.1_g00005.1 Rsa1.0_03128.1_g00001.1 Rsa1.0_03584.1_g00001.1 Rsa1.0_04020.1_g00002.1 Rsa1.0_04424.1_g00002.1 Rsa1.0_04876.1_g00002.1 Rsa1.0_05280.1_g00002.1 Rsa1.0_05282.1_g00002.1 Rsa1.0_05282.1_g00003.1 Rsa1.0_05336.1_g00004.1 Rsa1.0_05895.1_g00002.1 Rsa1.0_06566.1_g00001.1 Rsa1.0_06608.1_g00001.1

Targets with a motif in a conserved element (359):
Rsa1.0_00001.1_g00069.1 Rsa1.0_00004.1_g00023.1 Rsa1.0_00006.1_g00029.1 Rsa1.0_00008.1_g00053.1 Rsa1.0_00011.1_g00007.1 Rsa1.0_00011.1_g00017.1 Rsa1.0_00011.1_g00029.1 Rsa1.0_00012.1_g00010.1 Rsa1.0_00014.1_g00004.1 Rsa1.0_00014.1_g00043.1 Rsa1.0_00016.1_g00005.1 Rsa1.0_00016.1_g00073.1 Rsa1.0_00016.1_g00077.1 Rsa1.0_00017.1_g00044.1 Rsa1.0_00018.1_g00047.1 Rsa1.0_00019.1_g00009.1 Rsa1.0_00019.1_g00011.1 Rsa1.0_00019.1_g00030.1 Rsa1.0_00020.1_g00020.1 Rsa1.0_00020.1_g00053.1 Rsa1.0_00021.1_g00014.1 Rsa1.0_00025.1_g00006.1 Rsa1.0_00026.1_g00039.1 Rsa1.0_00029.1_g00035.1 Rsa1.0_00029.1_g00036.1
Rsa1.0_00030.1_g00044.1 Rsa1.0_00030.1_g00048.1 Rsa1.0_00031.1_g00035.1 Rsa1.0_00031.1_g00036.1 Rsa1.0_00034.1_g00006.1 Rsa1.0_00036.1_g00031.1 Rsa1.0_00039.1_g00005.1 Rsa1.0_00040.1_g00035.1 Rsa1.0_00042.1_g00014.1 Rsa1.0_00046.1_g00003.1 Rsa1.0_00047.1_g00001.1 Rsa1.0_00050.1_g00014.1 Rsa1.0_00055.1_g00074.1 Rsa1.0_00058.1_g00013.1 Rsa1.0_00065.1_g00048.1 Rsa1.0_00066.1_g00016.1 Rsa1.0_00069.1_g00038.1 Rsa1.0_00071.1_g00034.1 Rsa1.0_00078.1_g00021.1 Rsa1.0_00078.1_g00022.1 Rsa1.0_00081.1_g00013.1 Rsa1.0_00082.1_g00027.1 Rsa1.0_00087.1_g00057.1 Rsa1.0_00087.1_g00061.1 Rsa1.0_00087.1_g00084.1
Rsa1.0_00089.1_g00058.1 Rsa1.0_00090.1_g00027.1 Rsa1.0_00090.1_g00028.1 Rsa1.0_00094.1_g00031.1 Rsa1.0_00097.1_g00018.1 Rsa1.0_00100.1_g00008.1 Rsa1.0_00100.1_g00021.1 Rsa1.0_00101.1_g00043.1 Rsa1.0_00116.1_g00010.1 Rsa1.0_00117.1_g00014.1 Rsa1.0_00117.1_g00015.1 Rsa1.0_00119.1_g00012.1 Rsa1.0_00121.1_g00005.1 Rsa1.0_00122.1_g00016.1 Rsa1.0_00127.1_g00008.1 Rsa1.0_00128.1_g00004.1 Rsa1.0_00141.1_g00017.1 Rsa1.0_00143.1_g00011.1 Rsa1.0_00144.1_g00021.1 Rsa1.0_00146.1_g00003.1 Rsa1.0_00151.1_g00022.1 Rsa1.0_00152.1_g00021.1 Rsa1.0_00168.1_g00016.1 Rsa1.0_00175.1_g00022.1 Rsa1.0_00184.1_g00009.1
Rsa1.0_00190.1_g00029.1 Rsa1.0_00194.1_g00001.1 Rsa1.0_00194.1_g00018.1 Rsa1.0_00195.1_g00002.1 Rsa1.0_00196.1_g00017.1 Rsa1.0_00198.1_g00029.1 Rsa1.0_00198.1_g00030.1 Rsa1.0_00211.1_g00035.1 Rsa1.0_00219.1_g00007.1 Rsa1.0_00220.1_g00003.1 Rsa1.0_00228.1_g00011.1 Rsa1.0_00234.1_g00022.1 Rsa1.0_00240.1_g00022.1 Rsa1.0_00245.1_g00003.1 Rsa1.0_00251.1_g00022.1 Rsa1.0_00261.1_g00002.1 Rsa1.0_00265.1_g00010.1 Rsa1.0_00269.1_g00033.1 Rsa1.0_00273.1_g00022.1 Rsa1.0_00277.1_g00013.1 Rsa1.0_00277.1_g00014.1 Rsa1.0_00278.1_g00016.1 Rsa1.0_00280.1_g00005.1 Rsa1.0_00288.1_g00017.1 Rsa1.0_00291.1_g00012.1
Rsa1.0_00294.1_g00015.1 Rsa1.0_00301.1_g00026.1 Rsa1.0_00314.1_g00004.1 Rsa1.0_00320.1_g00014.1 Rsa1.0_00321.1_g00018.1 Rsa1.0_00321.1_g00019.1 Rsa1.0_00322.1_g00001.1 Rsa1.0_00324.1_g00005.1 Rsa1.0_00324.1_g00022.1 Rsa1.0_00326.1_g00011.1 Rsa1.0_00328.1_g00010.1 Rsa1.0_00329.1_g00007.1 Rsa1.0_00329.1_g00041.1 Rsa1.0_00329.1_g00042.1 Rsa1.0_00330.1_g00012.1 Rsa1.0_00333.1_g00018.1 Rsa1.0_00335.1_g00016.1 Rsa1.0_00336.1_g00018.1 Rsa1.0_00341.1_g00037.1 Rsa1.0_00354.1_g00027.1 Rsa1.0_00364.1_g00002.1 Rsa1.0_00364.1_g00003.1 Rsa1.0_00383.1_g00018.1 Rsa1.0_00383.1_g00028.1 Rsa1.0_00390.1_g00002.1
Rsa1.0_00393.1_g00006.1 Rsa1.0_00406.1_g00009.1 Rsa1.0_00412.1_g00016.1 Rsa1.0_00425.1_g00021.1 Rsa1.0_00434.1_g00007.1 Rsa1.0_00439.1_g00007.1 Rsa1.0_00447.1_g00010.1 Rsa1.0_00451.1_g00045.1 Rsa1.0_00457.1_g00032.1 Rsa1.0_00460.1_g00015.1 Rsa1.0_00477.1_g00004.1 Rsa1.0_00482.1_g00007.1 Rsa1.0_00482.1_g00013.1 Rsa1.0_00493.1_g00009.1 Rsa1.0_00493.1_g00015.1 Rsa1.0_00510.1_g00003.1 Rsa1.0_00521.1_g00008.1 Rsa1.0_00553.1_g00009.1 Rsa1.0_00566.1_g00003.1 Rsa1.0_00571.1_g00020.1 Rsa1.0_00572.1_g00011.1 Rsa1.0_00585.1_g00009.1 Rsa1.0_00592.1_g00004.1 Rsa1.0_00616.1_g00010.1 Rsa1.0_00616.1_g00011.1
Rsa1.0_00621.1_g00008.1 Rsa1.0_00641.1_g00004.1 Rsa1.0_00651.1_g00018.1 Rsa1.0_00681.1_g00011.1 Rsa1.0_00686.1_g00009.1 Rsa1.0_00700.1_g00001.1 Rsa1.0_00703.1_g00004.1 Rsa1.0_00715.1_g00006.1 Rsa1.0_00718.1_g00013.1 Rsa1.0_00725.1_g00005.1 Rsa1.0_00732.1_g00001.1 Rsa1.0_00741.1_g00006.1 Rsa1.0_00748.1_g00018.1 Rsa1.0_00752.1_g00015.1 Rsa1.0_00759.1_g00013.1 Rsa1.0_00759.1_g00014.1 Rsa1.0_00762.1_g00001.1 Rsa1.0_00771.1_g00007.1 Rsa1.0_00784.1_g00002.1 Rsa1.0_00785.1_g00006.1 Rsa1.0_00788.1_g00004.1 Rsa1.0_00826.1_g00010.1 Rsa1.0_00838.1_g00018.1 Rsa1.0_00839.1_g00009.1 Rsa1.0_00844.1_g00001.1
Rsa1.0_00852.1_g00005.1 Rsa1.0_00868.1_g00007.1 Rsa1.0_00876.1_g00008.1 Rsa1.0_00879.1_g00007.1 Rsa1.0_00881.1_g00012.1 Rsa1.0_00892.1_g00006.1 Rsa1.0_00910.1_g00009.1 Rsa1.0_00911.1_g00007.1 Rsa1.0_00913.1_g00005.1 Rsa1.0_00913.1_g00006.1 Rsa1.0_00934.1_g00003.1 Rsa1.0_00937.1_g00001.1 Rsa1.0_00940.1_g00005.1 Rsa1.0_00940.1_g00006.1 Rsa1.0_00965.1_g00003.1 Rsa1.0_00991.1_g00009.1 Rsa1.0_00997.1_g00011.1 Rsa1.0_00998.1_g00008.1 Rsa1.0_01005.1_g00009.1 Rsa1.0_01011.1_g00007.1 Rsa1.0_01018.1_g00006.1 Rsa1.0_01024.1_g00004.1 Rsa1.0_01046.1_g00012.1 Rsa1.0_01075.1_g00006.1 Rsa1.0_01078.1_g00019.1
Rsa1.0_01081.1_g00004.1 Rsa1.0_01086.1_g00005.1 Rsa1.0_01109.1_g00004.1 Rsa1.0_01119.1_g00015.1 Rsa1.0_01156.1_g00001.1 Rsa1.0_01156.1_g00002.1 Rsa1.0_01157.1_g00008.1 Rsa1.0_01159.1_g00002.1 Rsa1.0_01173.1_g00005.1 Rsa1.0_01176.1_g00003.1 Rsa1.0_01182.1_g00008.1 Rsa1.0_01186.1_g00009.1 Rsa1.0_01192.1_g00004.1 Rsa1.0_01263.1_g00006.1 Rsa1.0_01272.1_g00008.1 Rsa1.0_01276.1_g00005.1 Rsa1.0_01285.1_g00017.1 Rsa1.0_01302.1_g00011.1 Rsa1.0_01320.1_g00004.1 Rsa1.0_01340.1_g00007.1 Rsa1.0_01355.1_g00010.1 Rsa1.0_01387.1_g00009.1 Rsa1.0_01387.1_g00010.1 Rsa1.0_01402.1_g00008.1 Rsa1.0_01424.1_g00001.1
Rsa1.0_01474.1_g00010.1 Rsa1.0_01485.1_g00008.1 Rsa1.0_01501.1_g00007.1 Rsa1.0_01524.1_g00002.1 Rsa1.0_01573.1_g00001.1 Rsa1.0_01573.1_g00002.1 Rsa1.0_01585.1_g00005.1 Rsa1.0_01591.1_g00011.1 Rsa1.0_01608.1_g00006.1 Rsa1.0_01632.1_g00015.1 Rsa1.0_01654.1_g00002.1 Rsa1.0_01678.1_g00009.1 Rsa1.0_01678.1_g00010.1 Rsa1.0_01769.1_g00008.1 Rsa1.0_01778.1_g00002.1 Rsa1.0_01789.1_g00003.1 Rsa1.0_01854.1_g00003.1 Rsa1.0_01857.1_g00004.1 Rsa1.0_01869.1_g00004.1 Rsa1.0_01884.1_g00008.1 Rsa1.0_01920.1_g00001.1 Rsa1.0_01960.1_g00005.1 Rsa1.0_01964.1_g00002.1 Rsa1.0_01973.1_g00006.1 Rsa1.0_01975.1_g00012.1
Rsa1.0_01978.1_g00002.1 Rsa1.0_01983.1_g00006.1 Rsa1.0_01998.1_g00004.1 Rsa1.0_02000.1_g00004.1 Rsa1.0_02000.1_g00005.1 Rsa1.0_02020.1_g00005.1 Rsa1.0_02026.1_g00005.1 Rsa1.0_02027.1_g00006.1 Rsa1.0_02050.1_g00001.1 Rsa1.0_02050.1_g00002.1 Rsa1.0_02116.1_g00003.1 Rsa1.0_02155.1_g00007.1 Rsa1.0_02299.1_g00006.1 Rsa1.0_02327.1_g00004.1 Rsa1.0_02343.1_g00004.1 Rsa1.0_02401.1_g00010.1 Rsa1.0_02432.1_g00005.1 Rsa1.0_02438.1_g00007.1 Rsa1.0_02467.1_g00002.1 Rsa1.0_02508.1_g00003.1 Rsa1.0_02532.1_g00003.1 Rsa1.0_02541.1_g00001.1 Rsa1.0_02570.1_g00001.1 Rsa1.0_02592.1_g00001.1 Rsa1.0_02593.1_g00007.1
Rsa1.0_02666.1_g00006.1 Rsa1.0_02666.1_g00007.1 Rsa1.0_02676.1_g00002.1 Rsa1.0_02677.1_g00001.1 Rsa1.0_02678.1_g00001.1 Rsa1.0_02680.1_g00006.1 Rsa1.0_02723.1_g00004.1 Rsa1.0_02730.1_g00003.1 Rsa1.0_02774.1_g00007.1 Rsa1.0_02790.1_g00001.1 Rsa1.0_02808.1_g00003.1 Rsa1.0_02811.1_g00004.1 Rsa1.0_02814.1_g00007.1 Rsa1.0_02860.1_g00003.1 Rsa1.0_02881.1_g00003.1 Rsa1.0_02962.1_g00004.1 Rsa1.0_02967.1_g00003.1 Rsa1.0_02996.1_g00002.1 Rsa1.0_03119.1_g00006.1 Rsa1.0_03159.1_g00003.1 Rsa1.0_03163.1_g00004.1 Rsa1.0_03188.1_g00005.1 Rsa1.0_03280.1_g00004.1 Rsa1.0_03294.1_g00006.1 Rsa1.0_03355.1_g00004.1
Rsa1.0_03364.1_g00004.1 Rsa1.0_03381.1_g00004.1 Rsa1.0_03401.1_g00004.1 Rsa1.0_03445.1_g00001.1 Rsa1.0_03474.1_g00006.1 Rsa1.0_03517.1_g00004.1 Rsa1.0_03561.1_g00003.1 Rsa1.0_03574.1_g00003.1 Rsa1.0_03574.1_g00004.1 Rsa1.0_03581.1_g00004.1 Rsa1.0_03658.1_g00004.1 Rsa1.0_03679.1_g00006.1 Rsa1.0_03724.1_g00004.1 Rsa1.0_03756.1_g00003.1 Rsa1.0_03784.1_g00001.1 Rsa1.0_03786.1_g00003.1 Rsa1.0_03862.1_g00002.1 Rsa1.0_03876.1_g00003.1 Rsa1.0_04026.1_g00005.1 Rsa1.0_04066.1_g00002.1 Rsa1.0_04066.1_g00004.1 Rsa1.0_04066.1_g00005.1 Rsa1.0_04161.1_g00005.1 Rsa1.0_04184.1_g00003.1 Rsa1.0_04237.1_g00002.1
Rsa1.0_04249.1_g00002.1 Rsa1.0_04249.1_g00003.1 Rsa1.0_04250.1_g00005.1 Rsa1.0_04258.1_g00001.1 Rsa1.0_04279.1_g00001.1 Rsa1.0_04394.1_g00004.1 Rsa1.0_04600.1_g00005.1 Rsa1.0_04600.1_g00006.1 Rsa1.0_04790.1_g00003.1 Rsa1.0_04896.1_g00003.1 Rsa1.0_04896.1_g00004.1 Rsa1.0_04912.1_g00001.1 Rsa1.0_05027.1_g00003.1 Rsa1.0_05181.1_g00005.1 Rsa1.0_05360.1_g00001.1 Rsa1.0_05433.1_g00003.1 Rsa1.0_05436.1_g00001.1 Rsa1.0_05494.1_g00003.1 Rsa1.0_05605.1_g00004.1 Rsa1.0_05636.1_g00001.1 Rsa1.0_05700.1_g00001.1 Rsa1.0_05766.1_g00001.1 Rsa1.0_05774.1_g00001.1 Rsa1.0_05792.1_g00001.1 Rsa1.0_05867.1_g00003.1
Rsa1.0_05871.1_g00001.1 Rsa1.0_06168.1_g00001.1 Rsa1.0_06271.1_g00001.1 Rsa1.0_06303.1_g00002.1 Rsa1.0_06373.1_g00002.1 Rsa1.0_06451.1_g00001.1 Rsa1.0_06543.1_g00001.1 Rsa1.0_06784.1_g00002.1 Rsa1.0_06784.1_g00003.1
